A KEGG organism pathway
Organism: Podospora bellae-mahoneyi (Eukaryotes > Fungi > Ascomycetes > Sordariomycetes)
Projected from a reference pathway through KEGG orthologs, so not all of it need apply to this organism.
Only part of this genome's gene assignments is listed here.

Reaction sequence 1 (genes listed for only part of it):
(1) Geranylgeranyl diphosphate => Prephytoene diphosphate. 2 Geranylgeranyl diphosphate <=> Diphosphate + Prephytoene diphosphate (R02065, EC 2.5.1.32). Catalysed by 15-cis-phytoene synthase / lycopene beta-cyclase: QC761_115240.
(2) Prephytoene diphosphate => 15-cis-Phytoene. Prephytoene diphosphate <=> Diphosphate + 15-cis-Phytoene (R04218, EC 2.5.1.32). Catalysed by 15-cis-phytoene synthase / lycopene beta-cyclase: QC761_115240.
(3) 15-cis-Phytoene => 15,9'-dicis-Phytofluene. Reaction R09653.
(4) 15,9'-dicis-Phytofluene => 9,15,9'-tricis-zeta-Carotene. Reaction R09654.
(5) 9,15,9'-tricis-zeta-Carotene => 9,9'-dicis-zeta-Carotene. Reaction R09655.
(6) 9,9'-dicis-zeta-Carotene => 7,9,9'-tricis-Neurosporene. Reaction R09656.
(7) 7,9,9'-tricis-Neurosporene => 7,9,7',9'-tetracis-Lycopene. Reaction R09658.
(8) 7,9,7',9'-tetracis-Lycopene => Lycopene. Reaction R07512.
(9) From the product of step 2: 15-cis-Phytoene => all-trans-Phytofluene. 15-cis-Phytoene + Acceptor <=> all-trans-Phytofluene + Reduced acceptor (R09692, EC 1.3.99.30). Catalysed by phytoene desaturase (3,4-didehydrolycopene-forming): AL1 (QC761_115010).
(10) all-trans-Phytofluene => all-trans-zeta-Carotene. all-trans-Phytofluene + Acceptor <=> all-trans-zeta-Carotene + Reduced acceptor (R04787, EC 1.3.99.30). Catalysed by phytoene desaturase (3,4-didehydrolycopene-forming): AL1.
(11) all-trans-zeta-Carotene => all-trans-Neurosporene. all-trans-zeta-Carotene + Reduced acceptor + Oxygen <=> all-trans-Neurosporene + 2 H2O + Acceptor (R04798, EC 1.3.99.30). Catalysed by phytoene desaturase (3,4-didehydrolycopene-forming): AL1.
(12) all-trans-Neurosporene => Lycopene. all-trans-Neurosporene + Reduced acceptor + Oxygen <=> Lycopene + Acceptor + 2 H2O (R04800, EC 1.3.99.30). Catalysed by phytoene desaturase (3,4-didehydrolycopene-forming): AL1.

Reaction sequence 2:
(1) Lycopene => 3,4-Dehydrolycopene. Lycopene + Reduced acceptor + Oxygen <=> 3,4-Dehydrolycopene + Acceptor + H2O (R07518, EC 1.3.99.30). Catalysed by phytoene desaturase (3,4-didehydrolycopene-forming): AL1.
(2) 3,4-Dehydrolycopene <=> Torulene (R10508, EC 5.5.1.19). Catalysed by 15-cis-phytoene synthase / lycopene beta-cyclase: QC761_115240.
(3) Torulene => 4'-Apo-beta,psi-caroten-4'-al. Torulene + Oxygen <=> 4'-Apo-beta,psi-caroten-4'-al + 3-Methyl-2-butenal (R09782, EC 1.13.11.59). Catalysed by torulene dioxygenase: QC761_400280.
(4) 4'-Apo-beta,psi-caroten-4'-al => Neurosporaxanthin. 4'-Apo-beta,psi-caroten-4'-al + NAD+ + H2O <=> Neurosporaxanthin + NADH + H+ (R09783, EC 1.2.1.82). Catalysed by beta-apo-4'-carotenal oxygenase: HFD1 (QC761_402650).

Further reactions:
Lycopene <=> gamma-Carotene (R05341, EC 5.5.1.19). Catalysed by 15-cis-phytoene synthase / lycopene beta-cyclase: QC761_115240.
gamma-Carotene <=> beta-Carotene (R03824, EC 5.5.1.19). Catalysed by 15-cis-phytoene synthase / lycopene beta-cyclase: QC761_115240.
Prephytoene diphosphate => 15-cis-Phytoene. Prephytoene diphosphate <=> all-trans-Phytoene + Diphosphate (R07270, EC 2.5.1.32). Catalysed by 15-cis-phytoene synthase / lycopene beta-cyclase: QC761_115240.

The pathway described above: Carotenoid biosynthesis - Podospora bellae-mahoneyi
KEGG pathway pbel00906
Class: Metabolism > Metabolism of terpenoids and polyketides

Modules complete in this genome:
Lycopene biosynthesis, geranylgeranyl-PP => lycopene (M00097)
Neurosporaxanthin biosynthesis, fungi, lycopene => neurosporaxanthin (M01042)
